Organism: Gemmobacter aquatilis. Proteins placed by automatic annotation (unreviewed entries).

Sub-pathway: 7,8-dihydrofolate from 2-amino-4-hydroxy-6-hydroxymethyl-7,8-dihydropteridine diphosphate and 4-aminobenzoate
Step 1 of 2: dihydropteroate synthase (EC 2.5.1.15). Genes: SAMN04488103_102564 (A0A1H8CP53)
  (7,8-dihydropterin-6-yl)methyl diphosphate + 4-aminobenzoate = 7,8-dihydropteroate + diphosphate [RHEA:19949]
Step 2 of 2: tetrahydrofolate synthase (EC 6.3.2.17); dihydrofolate synthase (EC 6.3.2.12). Genes: SAMN04488103_110130 (A0A1H8L764)
  (6S)-5,6,7,8-tetrahydrofolyl-(gamma-L-Glu)(n) + L-glutamate + ATP = (6S)-5,6,7,8-tetrahydrofolyl-(gamma-L-Glu)(n+1) + ADP + phosphate + H(+) [RHEA:10580]
  7,8-dihydropteroate + L-glutamate + ATP = 7,8-dihydrofolate + ADP + phosphate + H(+) [RHEA:23584]
  (6R)-5,10-methylenetetrahydrofolyl-(gamma-L-Glu)(n) + L-glutamate + ATP = (6R)-5,10-methylenetetrahydrofolyl-(gamma-L-Glu)(n+1) + ADP + phosphate + H(+) [RHEA:51912]
  10-formyltetrahydrofolyl-(gamma-L-Glu)(n) + L-glutamate + ATP = 10-formyltetrahydrofolyl-(gamma-L-Glu)(n+1) + ADP + phosphate + H(+) [RHEA:51904]

Not placed at a step:
Other members. Genes: SAMN04488103_11070 (A0A1H8L2H4)

Pathway: tetrahydrofolate biosynthesis (cofactor biosynthesis) in Gemmobacter aquatilis.
